# Xylene degradation - Sinimarinibacterium sp. NLF-5-8
KEGG pathway sini00622
Organism: Sinimarinibacterium sp. NLF-5-8 (Prokaryotes > Bacteria > other Gammaproteobacteria > Sinimarinibacterium)
Projected from a reference pathway through KEGG orthologs, so not all of it need apply to this organism.
Class: Metabolism > Xenobiotics biodegradation and metabolism

[Catechol meta-cleavage, catechol => acetyl-CoA / 4-methylcatechol => propanoyl-CoA (module M00569, complete in this genome)]
1) Catechol => 2-Hydroxymuconate semialdehyde. Catechol + Oxygen <=> 2-Hydroxymuconate semialdehyde (R00816, EC 1.13.11.2). Catalysed by catechol 2,3-dioxygenase: GT972_13710.
2) 2-Hydroxymuconate semialdehyde => 2-Hydroxymuconate. 2-Hydroxymuconate semialdehyde + NAD+ + H2O <=> 2-Hydroxymuconate + NADH + H+ (R02762, EC 1.2.1.85). Catalysed by aminomuconate-semialdehyde/2-hydroxymuconate-6-semialdehyde dehydrogenase: GT972_13720.
3) 2-Hydroxymuconate => gamma-Oxalocrotonate. Reaction R03966. No gene is listed for this step.
4) gamma-Oxalocrotonate => 2-Hydroxy-2,4-pentadienoate. gamma-Oxalocrotonate <=> 2-Hydroxy-2,4-pentadienoate + CO2 (R02602, EC 4.1.1.77). Catalysed by 2-oxo-3-hexenedioate decarboxylase: dmpH (GT972_13735).
  Alternative to steps 2-4: 2-Hydroxymuconate semialdehyde => 2-Hydroxy-2,4-pentadienoate. 2-Hydroxy-2,4-pentadienoate + Formate <=> 2-Hydroxymuconate semialdehyde + H2O (R02604, EC 3.7.1.9). Catalysed by 2-hydroxymuconate-semialdehyde hydrolase: GT972_13725.
5) 2-Hydroxy-2,4-pentadienoate => 4-Hydroxy-2-oxopentanoate. 2-Hydroxy-2,4-pentadienoate + H2O <=> 4-Hydroxy-2-oxopentanoate (R02601, EC 4.2.1.80). Catalysed by 2-oxopent-4-enoate/cis-2-oxohex-4-enoate hydratase: dmpE (GT972_13730), GT972_14670.
6) 4-Hydroxy-2-oxopentanoate => Pyruvate + Acetaldehyde. Acetaldehyde + Pyruvate <=> 4-Hydroxy-2-oxopentanoate (R00750, EC 4.1.3.39). Catalysed by 4-hydroxy 2-oxovalerate aldolase: dmpG (GT972_13755); 4-hydroxy-2-oxovalerate/4-hydroxy-2-oxohexanoate aldolase: dmpG (GT972_14660).
7) Acetaldehyde <=> Acetyl-CoA. Acetaldehyde + CoA + NAD+ <=> Acetyl-CoA + NADH + H+ (R00228, EC 1.2.1.10). Catalysed by acetaldehyde dehydrogenase: GT972_13750; acetaldehyde/propanal dehydrogenase: GT972_14665.
8) New starting compound: 4-Methylcatechol => 2-Hydroxy-5-methyl-cis,cis-muconic semialdehyde. 4-Methylcatechol + Oxygen <=> 2-Hydroxy-5-methyl-cis,cis-muconic semialdehyde (R05295, EC 1.13.11.2). Catalysed by catechol 2,3-dioxygenase: GT972_13710.
9) 2-Hydroxy-5-methyl-cis,cis-muconic semialdehyde => 2-Hydroxy-5-methyl-cis,cis-muconate. 2-Hydroxy-5-methyl-cis,cis-muconic semialdehyde + NAD+ + H2O <=> 2-Hydroxy-5-methyl-cis,cis-muconate + NADH + H+ (R05353, EC 1.2.1.85). Catalysed by aminomuconate-semialdehyde/2-hydroxymuconate-6-semialdehyde dehydrogenase: GT972_13720.
10) 2-Hydroxy-5-methyl-cis,cis-muconate => 2-Oxo-5-methyl-cis-muconate. Reaction R05389. No gene is listed for this step.
11) 2-Oxo-5-methyl-cis-muconate => 2-Hydroxy-cis-hex-2,4-dienoate. 2-Oxo-5-methyl-cis-muconate <=> 2-Hydroxy-cis-hex-2,4-dienoate + CO2 (R05374, EC 4.1.1.77). Catalysed by 2-oxo-3-hexenedioate decarboxylase: dmpH.
  Alternative to steps 9-11: 2-Hydroxy-5-methyl-cis,cis-muconic semialdehyde => 2-Hydroxy-cis-hex-2,4-dienoate. 2-Hydroxy-5-methyl-cis,cis-muconic semialdehyde + H2O <=> Formate + 2-Hydroxy-cis-hex-2,4-dienoate (R05865, EC 3.7.1.9). Catalysed by 2-hydroxymuconate-semialdehyde hydrolase: GT972_13725.
12) 2-Hydroxy-cis-hex-2,4-dienoate => 4-Hydroxy-2-oxohexanoic acid. 2-Hydroxy-cis-hex-2,4-dienoate + H2O <=> 4-Hydroxy-2-oxohexanoic acid (R05864, EC 4.2.1.132). Catalysed by 2-oxopent-4-enoate/cis-2-oxohex-4-enoate hydratase: dmpE, GT972_14670.
13) 4-Hydroxy-2-oxohexanoic acid => Pyruvate + Propanal. Propanal + Pyruvate <=> 4-Hydroxy-2-oxohexanoic acid (R05298, EC 4.1.3.43). Catalysed by 4-hydroxy-2-oxovalerate/4-hydroxy-2-oxohexanoate aldolase: dmpG.
14) Propanal <=> Propanoyl-CoA. Propanal + NAD+ + CoA <=> Propanoyl-CoA + NADH + H+ (R09097, EC 1.2.1.87). Catalysed by acetaldehyde/propanal dehydrogenase: GT972_14665.

[Further reactions]
  2,3-Dihydroxytoluene => 2-Hydroxy-6-keto-2,4-heptadienoate. 2,3-Dihydroxytoluene + Oxygen <=> 2-Hydroxy-6-keto-2,4-heptadienoate (R04089, EC 1.13.11.2). Catalysed by catechol 2,3-dioxygenase: GT972_13710.

[Modules complete in this genome]
  Catechol meta-cleavage, catechol => acetyl-CoA / 4-methylcatechol => propanoyl-CoA (M00569)
